# Glyoxylate and dicarboxylate metabolism - Fimbriimonas ginsengisoli
KEGG pathway fgi00630
Organism: Fimbriimonas ginsengisoli (Prokaryotes > Bacteria > Armatimonadota > Fimbriimonas)
Derived from the reference map by orthology, which does not show that the pathway is active here.
Class: Metabolism > Carbohydrate metabolism

Reactions:
Acetyl-CoA => Acetoacetyl-CoA. 2 Acetyl-CoA <=> CoA + Acetoacetyl-CoA (R00238, EC 2.3.1.9). Catalysed by acetyl-CoA C-acetyltransferase: OP10G_3501.
2-Phosphoglycolate => Glycolate. 2-Phosphoglycolate + H2O <=> Glycolate + Orthophosphate (R01334, EC 3.1.3.18). Catalysed by phosphoglycolate phosphatase: OP10G_1836, OP10G_2355.
Glycolate + Oxygen <=> Glyoxylate + Hydrogen peroxide (R00475, EC 1.1.3.15). Catalysed by glycolate dehydrogenase FAD-linked subunit: OP10G_1738; glycolate dehydrogenase FAD-binding subunit: OP10G_1741; glycolate dehydrogenase iron-sulfur subunit: OP10G_1742.
Glycine => L-Serine. 5,10-Methylenetetrahydrofolate + Glycine + H2O <=> Tetrahydrofolate + L-Serine (R00945, EC 2.1.2.1). Catalysed by glycine hydroxymethyltransferase: OP10G_3875.
Glycine => Ammonia. Glycine + Tetrahydrofolate + NAD+ <=> 5,10-Methylenetetrahydrofolate + Ammonia + CO2 + NADH + H+ (R01221, EC 1.4.1.27). Catalysed by glycine cleavage system P protein (glycine dehydrogenase) subunit 1: OP10G_4082; glycine cleavage system P protein (glycine dehydrogenase) subunit 2: OP10G_4081; dihydrolipoyl dehydrogenase: OP10G_0848; glycine cleavage system T protein (aminomethyltransferase): OP10G_0255; glycine cleavage system H protein: OP10G_4083.
Citrate <=> cis-Aconitate. Citrate <=> cis-Aconitate + H2O (R01325, EC 4.2.1.3). Catalysed by aconitate hydratase: OP10G_1561.
cis-Aconitate <=> Isocitrate. Isocitrate <=> cis-Aconitate + H2O (R01900, EC 4.2.1.3). Catalysed by aconitate hydratase: OP10G_1561.
Glycolate => Glyoxylate. Glycolate + Acceptor <=> Glyoxylate + Reduced acceptor (R00476, EC 1.1.99.14). Catalysed by glycolate dehydrogenase FAD-linked subunit: OP10G_1738; glycolate dehydrogenase FAD-binding subunit: OP10G_1741; glycolate dehydrogenase iron-sulfur subunit: OP10G_1742.
L-Glutamate => L-Glutamine. ATP + L-Glutamate + Ammonia <=> ADP + Orthophosphate + L-Glutamine (R00253, EC 6.3.1.2). Catalysed by glutamine synthetase: OP10G_4181.
L-Glutamine + 2-Oxoglutarate => L-Glutamate. 2 L-Glutamate + 2 Oxidized ferredoxin <=> L-Glutamine + 2-Oxoglutarate + 2 Reduced ferredoxin + 2 H+ (R00021, EC 1.4.7.1). Catalysed by glutamate synthase (ferredoxin): OP10G_3032.
Hydroxypyruvate <=> 2-Hydroxy-3-oxopropanoate (R01394, EC 5.3.1.22). Catalysed by hydroxypyruvate isomerase: OP10G_0440.
D-Glycerate => 2-Phospho-D-glycerate. D-Glycerate + ATP <=> 2-Phospho-D-glycerate + ADP (R08572, EC 2.7.1.165). Catalysed by glycerate 2-kinase: OP10G_3674.
Acetate => Acetyl-CoA. ATP + Acetate + CoA <=> AMP + Diphosphate + Acetyl-CoA (R00235, EC 6.2.1.1). Catalysed by acetyl-CoA synthetase: OP10G_4581.
N-Formylderivatives => Formate. L-Formylkynurenine + H2O <=> Formate + L-Kynurenine (R01959, EC 3.5.1.9). Catalysed by arylformamidase: OP10G_3001.

Modules complete in this genome:
Glycine cleavage system (M00621)
